Pathway: Carbon fixation pathways in prokaryotes - Luteitalea sp. TBR-22
KEGG pathway lub00720
Organism: Luteitalea sp. TBR-22 (Prokaryotes > Bacteria > Acidobacteriota > Luteitalea)
Projected from a reference pathway through KEGG orthologs, so not all of it need apply to this organism.
Class: Metabolism > Energy metabolism

[Reductive citrate cycle (Arnon-Buchanan cycle) (module M00173, partly present)]
1. Acetyl-CoA => Pyruvate. 2 Reduced ferredoxin + Acetyl-CoA + CO2 + 2 H+ <=> 2 Oxidized ferredoxin + Pyruvate + CoA (R01196, EC 1.2.7.1, 1.2.7.11). Catalysed by 2-oxoglutarate/2-oxoacid ferredoxin oxidoreductase subunit alpha: TBR22_A30570; 2-oxoglutarate/2-oxoacid ferredoxin oxidoreductase subunit beta: TBR22_A30560; pyruvate-ferredoxin/flavodoxin oxidoreductase: nifJ-1 (TBR22_A12260). Alternatively: Pyruvate + CoA + Oxidized flavodoxin <=> Acetyl-CoA + CO2 + Reduced flavodoxin (R10866, EC 1.2.8.1). Catalysed by pyruvate-ferredoxin/flavodoxin oxidoreductase: nifJ-1.
2. Pyruvate => Phosphoenolpyruvate. ATP + Pyruvate + Orthophosphate <=> AMP + Phosphoenolpyruvate + Diphosphate (R00206, EC 2.7.9.1). Catalysed by pyruvate, orthophosphate dikinase: ppd (TBR22_A22800).
3. Phosphoenolpyruvate => Oxaloacetate. Orthophosphate + Oxaloacetate <=> H2O + Phosphoenolpyruvate + CO2 (R00345, EC 4.1.1.31). Catalysed by phosphoenolpyruvate carboxylase: ppc (TBR22_A20450).
4. Oxaloacetate => (S)-Malate. (S)-Malate + NAD+ <=> Oxaloacetate + NADH + H+ (R00342, EC 1.1.1.37). Catalysed by malate dehydrogenase: mdh (TBR22_A30650), TBR22_A50300.
5. (S)-Malate <=> Fumarate. (S)-Malate <=> Fumarate + H2O (R01082, EC 4.2.1.2). Catalysed by fumarate hydratase, class II: fumC (TBR22_A44080).
6. Fumarate <=> Succinate. Quinone + Succinate <=> Hydroquinone + Fumarate (R02164, EC 1.3.5.1). Catalysed by succinate dehydrogenase flavoprotein subunit: sdhA (TBR22_A30610); succinate dehydrogenase iron-sulfur subunit: TBR22_A30620; succinate dehydrogenase cytochrome b subunit: TBR22_A30600.
7. Succinate => Succinyl-CoA. ATP + Succinate + CoA <=> ADP + Orthophosphate + Succinyl-CoA (R00405, EC 6.2.1.5). Catalysed by succinyl-CoA synthetase alpha subunit: sucD (TBR22_A30580); succinyl-CoA synthetase beta subunit: sucC (TBR22_A30590).
8. Succinyl-CoA => 2-Oxoglutarate. 2 Reduced ferredoxin + Succinyl-CoA + CO2 + 2 H+ <=> 2 Oxidized ferredoxin + 2-Oxoglutarate + CoA (R01197, EC 1.2.7.11, 1.2.7.3). Catalysed by 2-oxoglutarate/2-oxoacid ferredoxin oxidoreductase subunit alpha: TBR22_A30570; 2-oxoglutarate/2-oxoacid ferredoxin oxidoreductase subunit beta: TBR22_A30560.
9. 2-Oxoglutarate => Isocitrate. Isocitrate + NADP+ <=> 2-Oxoglutarate + CO2 + NADPH + H+ (R00267, EC 1.1.1.42). Catalysed by isocitrate dehydrogenase: icd (TBR22_A10570), TBR22_A30660.
10. Isocitrate => cis-Aconitate. Isocitrate <=> cis-Aconitate + H2O (R01900, EC 4.2.1.3). Catalysed by aconitate hydratase: TBR22_A35510.
11. cis-Aconitate => Citrate. Citrate <=> cis-Aconitate + H2O (R01325, EC 4.2.1.3). Catalysed by aconitate hydratase: TBR22_A35510.
12. Citrate => (3S)-Citryl-CoA. Reaction R01322. No gene is listed for this step.
13. (3S)-Citryl-CoA => Oxaloacetate + Acetyl-CoA. Reaction R00354. No gene is listed for this step.

[Further reactions]
* Acetyl-CoA => Malonyl-CoA. ATP + Acetyl-CoA + HCO3- <=> ADP + Orthophosphate + Malonyl-CoA (R00742, EC 6.4.1.2). Catalysed by acetyl-CoA carboxylase, biotin carboxylase subunit: TBR22_A30780, TBR22_A44280; acetyl-CoA carboxylase carboxyl transferase subunit alpha: accA (TBR22_A26230); acetyl-CoA carboxylase carboxyl transferase subunit beta: accD (TBR22_A48250); acetyl-CoA carboxylase biotin carboxyl carrier protein: TBR22_A30790.
* 3-Hydroxypropionyl-CoA => Propenoyl-CoA. 3-Hydroxypropionyl-CoA <=> Propenoyl-CoA + H2O (R03045, EC 4.2.1.116). Catalysed by 3-hydroxypropionyl-coenzyme A dehydratase: TBR22_A09330.
* (S)-Methylmalonyl-CoA => (R)-Methylmalonyl-CoA. (R)-Methylmalonyl-CoA <=> (S)-Methylmalonyl-CoA (R02765, EC 5.1.99.1). Catalysed by methylmalonyl-CoA/ethylmalonyl-CoA epimerase: TBR22_A40990.
* (R)-Methylmalonyl-CoA <=> Succinyl-CoA (R00833, EC 5.4.99.2). Catalysed by methylmalonyl-CoA mutase: mcm3 (TBR22_A40970), TBR22_A40980; methylmalonyl-CoA mutase, N-terminal domain: TBR22_A34140; methylmalonyl-CoA mutase, C-terminal domain: TBR22_A34130.
* Acetoacetyl-CoA => Acetyl-CoA. 2 Acetyl-CoA <=> CoA + Acetoacetyl-CoA (R00238, EC 2.3.1.9). Catalysed by acetyl-CoA C-acetyltransferase: TBR22_A24760.
* 10-Formyltetrahydrofolate => 5,10-Methenyltetrahydrofolate. 5,10-Methenyltetrahydrofolate + H2O <=> 10-Formyltetrahydrofolate + H+ (R01655, EC 3.5.4.9). Catalysed by methylenetetrahydrofolate dehydrogenase (NADP+) / methenyltetrahydrofolate cyclohydrolase: folD (TBR22_A30750).
* 5,10-Methenyltetrahydrofolate => 5,10-Methylenetetrahydrofolate. 5,10-Methylenetetrahydrofolate + NADP+ <=> 5,10-Methenyltetrahydrofolate + NADPH (R01220, EC 1.5.1.5). Catalysed by methylenetetrahydrofolate dehydrogenase (NADP+) / methenyltetrahydrofolate cyclohydrolase: folD.
* Acetate => Acetyl-CoA. ATP + Acetate + CoA <=> AMP + Diphosphate + Acetyl-CoA (R00235, EC 6.2.1.1). Catalysed by acetyl-CoA synthetase: TBR22_A04910.
